Carbohydrate-active enzymes of one genome, by CAZy family (locus or protein name [GenBank protein]).
Glycoside Hydrolases (GH) in 41 proteins; GlycosylTransferases (GT) in 114 proteins; Carbohydrate Esterases (CE) in 2 proteins; Auxiliary Activitys (AA) in 2 proteins; Carbohydrate-Binding Modules (CBM) in 10 proteins

GH2
  STRK1_LOCUS5012 [CAH8515647.1]
GH3
  STRK1_LOCUS8625 [CAH8585035.1]
GH5
  STRK1_LOCUS6188 (fragment) [CAH8537775.1]
  STRK1_LOCUS5803 [CAH8530577.1]
  STRK1_LOCUS5802 [CAH8530562.1]
  STRK1_LOCUS6190 (fragment) [CAH8537806.1]
  STRK1_LOCUS6193 [CAH8537845.1]
GH13
  STRK1_LOCUS5525 [CAH8525192.1]
  STRK1_LOCUS5666 (fragment) [CAH8527707.1]
  STRK1_LOCUS5667 (fragment) [CAH8527723.1]
  STRK1_LOCUS5665 (fragment) [CAH8527654.1]
  STRK1_LOCUS3155 (fragment) [CAH8488544.1]
  STRK1_LOCUS3217 [CAH8489336.1]
GH13+GH133
  STRK1_LOCUS8933 [CAH8590703.1]
GH20
  STRK1_LOCUS5655 (fragment) [CAH8527500.1]
  STRK1_LOCUS8020 [CAH8572687.1]
GH27
  STRK1_LOCUS6261 [CAH8539069.1]
GH29
  STRK1_LOCUS9271 [CAH8597154.1]
GH31
  STRK1_LOCUS1581 [CAH8458128.1]
  STRK1_LOCUS3914 [CAH8497011.1]
  STRK1_LOCUS1582 [CAH8458144.1]
GH35
  STRK1_LOCUS8603 (fragment) [CAH8584526.1]
  STRK1_LOCUS8605 (fragment) [CAH8584557.1]
GH38
  STRK1_LOCUS9347 [CAH8598382.1]
  STRK1_LOCUS5999 [CAH8534087.1]
  STRK1_LOCUS9388 (fragment) [CAH8599081.1]
  STRK1_LOCUS6834 (fragment) [CAH8549039.1]
  STRK1_LOCUS9387 (fragment) [CAH8599072.1]
GH47
  STRK1_LOCUS7894 [CAH8569814.1]
  STRK1_LOCUS4501 [CAH8505932.1]
  STRK1_LOCUS4881 (fragment) [CAH8513272.1]
  STRK1_LOCUS3293 [CAH8490209.1]
GH63
  STRK1_LOCUS5246 [CAH8519796.1]
GH84
  STRK1_LOCUS983 [CAH8446329.1]
GH85
  STRK1_LOCUS7586 (fragment) [CAH8563744.1]
GH99
  STRK1_LOCUS6769 (fragment) [CAH8547774.1]
  STRK1_LOCUS6774 (fragment) [CAH8547876.1]
GH116
  STRK1_LOCUS5284 (fragment) [CAH8520588.1]
GHnc
  STRK1_LOCUS2595 [CAH8478780.1]
GT1
  STRK1_LOCUS2528 (fragment) [CAH8477433.1]
  STRK1_LOCUS3071 [CAH8487553.1]
GT2
  STRK1_LOCUS3199 [CAH8489127.1]
  STRK1_LOCUS5069 (fragment) [CAH8516540.1]
GT3
  STRK1_LOCUS3875 [CAH8496702.1]
GT4
  STRK1_LOCUS4279 [CAH8501762.1]
  STRK1_LOCUS2841 [CAH8483607.1]
  STRK1_LOCUS4504 [CAH8505990.1]
  STRK1_LOCUS827 (fragment) [CAH8443148.1]
GT7
  STRK1_LOCUS5111 [CAH8517186.1]
  STRK1_LOCUS5251 [CAH8519930.1]
  STRK1_LOCUS7769 [CAH8567349.1]
  STRK1_LOCUS8239 (fragment) [CAH8576850.1]
  STRK1_LOCUS5488 [CAH8524453.1]
  STRK1_LOCUS8450 [CAH8581009.1]
  STRK1_LOCUS5274 [CAH8520423.1]
  STRK1_LOCUS7535 (fragment) [CAH8562774.1]
  STRK1_LOCUS374 [CAH8434325.1]
GT8
  STRK1_LOCUS6260 [CAH8539045.1]
  STRK1_LOCUS1305 (fragment) [CAH8452693.1]
  STRK1_LOCUS8591 [CAH8584308.1]
  STRK1_LOCUS6256 [CAH8538989.1]
  STRK1_LOCUS2264 (fragment) [CAH8472839.1]
  STRK1_LOCUS6259 [CAH8539030.1]
  STRK1_LOCUS7264 [CAH8557088.1]
  STRK1_LOCUS8594 (fragment) [CAH8584357.1]
  STRK1_LOCUS1306 (fragment) [CAH8452710.1]
  STRK1_LOCUS6257 [CAH8539007.1]
GT8+GT49
  STRK1_LOCUS2529 (fragment) [CAH8477501.1]
GT10
  STRK1_LOCUS7533 [CAH8562721.1]
  STRK1_LOCUS7496 (fragment) [CAH8562018.1]
  STRK1_LOCUS1140 [CAH8449447.1]
  STRK1_LOCUS7494 (fragment) [CAH8561983.1]
  STRK1_LOCUS7669 [CAH8565361.1]
  STRK1_LOCUS7021 (fragment) [CAH8552868.1]
  STRK1_LOCUS7019 (fragment) [CAH8552841.1]
  STRK1_LOCUS7495 (fragment) [CAH8562002.1]
  STRK1_LOCUS7022 [CAH8552873.1]
  STRK1_LOCUS7534 [CAH8562736.1]
  STRK1_LOCUS4800 [CAH8511747.1]
GT13
  STRK1_LOCUS4077 [CAH8498550.1]
GT14
  STRK1_LOCUS1006 [CAH8446868.1]
  STRK1_LOCUS1188 [CAH8450463.1]
  STRK1_LOCUS9431 (fragment) [CAH8599644.1]
  STRK1_LOCUS1008 (fragment) [CAH8446901.1]
  STRK1_LOCUS8582 [CAH8584049.1]
  STRK1_LOCUS1181 [CAH8450273.1]
GT14+GT14
  STRK1_LOCUS1187 [CAH8450447.1]
GT16
  STRK1_LOCUS4874 [CAH8513151.1]
GT18
  STRK1_LOCUS1644 [CAH8459485.1]
  STRK1_LOCUS1648 [CAH8459593.1]
GT21
  STRK1_LOCUS4971 [CAH8514987.1]
  STRK1_LOCUS8201 [CAH8575968.1]
GT22
  STRK1_LOCUS3093 [CAH8487850.1]
  STRK1_LOCUS8075 [CAH8573831.1]
  STRK1_LOCUS3491 [CAH8494011.1]
  STRK1_LOCUS8251 (fragment) [CAH8577074.1]
GT23
  STRK1_LOCUS3229 (fragment) [CAH8489498.1]
  STRK1_LOCUS3233 (fragment) [CAH8489532.1]
  STRK1_LOCUS3239 [CAH8489603.1]
  STRK1_LOCUS3234 [CAH8489542.1]
GT24
  STRK1_LOCUS2369 [CAH8474629.1]
GT25
  STRK1_LOCUS7860 [CAH8569161.1]
GT27
  STRK1_LOCUS2107 (fragment) [CAH8468460.1]
  STRK1_LOCUS8881 (fragment) [CAH8589576.1]
  STRK1_LOCUS1920 (fragment) [CAH8465027.1]
  STRK1_LOCUS2106 [CAH8468426.1]
  STRK1_LOCUS8882 (fragment) [CAH8589590.1]
  STRK1_LOCUS5616 (fragment) [CAH8526865.1]
GT27+CBM13
  STRK1_LOCUS1919 [CAH8464989.1]
  STRK1_LOCUS9114 [CAH8594253.1]
  STRK1_LOCUS9112 [CAH8594234.1]
GT31
  STRK1_LOCUS4716 [CAH8510375.1]
  STRK1_LOCUS9104 [CAH8594098.1]
  STRK1_LOCUS9106 [CAH8594130.1]
  STRK1_LOCUS888 [CAH8444465.1]
  STRK1_LOCUS1844 [CAH8463627.1]
  STRK1_LOCUS893 [CAH8444553.1]
  STRK1_LOCUS9102 [CAH8594063.1]
  STRK1_LOCUS2706 [CAH8481109.1]
  STRK1_LOCUS887 [CAH8444421.1]
  STRK1_LOCUS9101 (fragment) [CAH8594045.1]
  STRK1_LOCUS7664 (fragment) [CAH8565273.1]
  STRK1_LOCUS4917 (fragment) [CAH8513917.1]
  STRK1_LOCUS4715 [CAH8510360.1]
  STRK1_LOCUS4932 (fragment) [CAH8514213.1]
  STRK1_LOCUS9105 [CAH8594115.1]
  STRK1_LOCUS7665 (fragment) [CAH8565331.1]
GT31+GT31
  STRK1_LOCUS7668 [CAH8565346.1]
GT33
  STRK1_LOCUS8835 [CAH8588851.1]
GT35
  STRK1_LOCUS9173 [CAH8595492.1]
  STRK1_LOCUS9174 [CAH8595504.1]
GT41
  STRK1_LOCUS2846 [CAH8483703.1]
GT43
  STRK1_LOCUS648 (fragment) [CAH8439585.1]
GT47+GT64
  STRK1_LOCUS1784 [CAH8462393.1]
  STRK1_LOCUS1105 [CAH8448846.1]
  STRK1_LOCUS2487 [CAH8476694.1]
GT50
  STRK1_LOCUS2629 [CAH8479587.1]
GT57
  STRK1_LOCUS5506 [CAH8524792.1]
  STRK1_LOCUS3038 [CAH8487091.1]
GT58
  STRK1_LOCUS4276 [CAH8501739.1]
GT61
  STRK1_LOCUS7145 (fragment) [CAH8555005.1]
GT65
  STRK1_LOCUS2908 [CAH8484979.1]
GT66
  STRK1_LOCUS6324 [CAH8540081.1]
  STRK1_LOCUS2096 [CAH8468167.1]
GT68
  STRK1_LOCUS2113 [CAH8468561.1]
GT76
  STRK1_LOCUS4517 (fragment) [CAH8506176.1]
GT98
  STRK1_LOCUS153 [CAH8430389.1]
GT105
  STRK1_LOCUS8615 [CAH8584852.1]
GTnc
  STRK1_LOCUS7844 [CAH8568806.1]
CE9
  STRK1_LOCUS1587 [CAH8458380.1]
CEnc
  STRK1_LOCUS7405 [CAH8560223.1]
AA3
  STRK1_LOCUS8373 [CAH8579528.1]
AAnc
  STRK1_LOCUS8995 [CAH8591991.1]
CBM21
  STRK1_LOCUS2368 [CAH8474615.1]
  STRK1_LOCUS7854 [CAH8569035.1]
  STRK1_LOCUS4493 [CAH8505771.1]
CBM48
  STRK1_LOCUS7735 [CAH8566742.1]
  STRK1_LOCUS227 [CAH8431679.1]
CBM48+GH13
  STRK1_LOCUS1535 [CAH8457119.1]
CBM57
  STRK1_LOCUS1489 [CAH8456261.1]

Name of this entry: Schistosoma turkestanicum.